Organism: Solitalea canadensis DSM 3403, genome GCF_000242635.2 (Bacteroidota); 13 of 14 orthologous groups of one pathway present.

- GlnS, Glutamyl-tRNA synthetase (COG0008; EC 6.1.1.17): SOLCA_RS19515 (WP_014682200.1, 504 aa), SOLCA_RS20495 (WP_014682394.1, 557 aa)
  tRNA(Glu) + L-glutamate + ATP = L-glutamyl-tRNA(Glu) + AMP + diphosphate
- HemA, Glutamyl-tRNA reductase (COG0373; EC 1.2.1.70): SOLCA_RS13755 (WP_042481349.1, 407 aa)
  (S)-4-amino-5-oxopentanoate + tRNA(Glu) + NADP(+) = L-glutamyl-tRNA(Glu) + NADPH + H(+)
- HemL, Glutamate-1-semialdehyde aminotransferase (COG0001; EC 5.4.3.8): SOLCA_RS13740 (WP_014681062.1, 453 aa)
  (S)-4-amino-5-oxopentanoate = 5-aminolevulinate
- HemB, Delta-aminolevulinic acid dehydratase (porphobilinogen synthase) (COG0113; EC 4.2.1.24): SOLCA_RS13745 (WP_014681063.1, 322 aa)
  2 5-aminolevulinate = porphobilinogen + 2 H2O + H(+)
- HemC, Porphobilinogen deaminase (COG0181; EC 2.5.1.61): SOLCA_RS13750 (WP_014681064.1, 527 aa)
  4 porphobilinogen + H2O = hydroxymethylbilane + 4 NH4(+)
- HemD, Uroporphyrinogen-III synthase (COG1587; EC 4.2.1.75): SOLCA_RS13750 (WP_014681064.1, 527 aa), SOLCA_RS16280 (WP_014681554.1, 252 aa)
  hydroxymethylbilane = uroporphyrinogen III + H2O
- HemE, Uroporphyrinogen-III decarboxylase (COG0407; EC 4.1.1.37): SOLCA_RS13720 (WP_014681058.1, 343 aa)
  uroporphyrinogen III + 4 H(+) = coproporphyrinogen III + 4 CO2
- HemF, Coproporphyrinogen III oxidase, oxygen-dependent (COG0408; EC 1.3.3.3): SOLCA_RS07005 (WP_014679747.1, 298 aa)
  coproporphyrinogen III + O2 + 2 H(+) = protoporphyrinogen IX + 2 CO2 + 2 H2O
- HemN, Coproporphyrinogen III oxidase, SAM-dependent (COG0635; EC 1.3.98.3): SOLCA_RS16315 (WP_014681561.1, 375 aa), SOLCA_RS21645 (WP_014682630.1, 454 aa)
  coproporphyrinogen III + 2 S-adenosyl-L-methionine = protoporphyrinogen IX + 2 5'-deoxyadenosine + 2 L-methionine + 2 CO2
- HemY, Protoporphyrinogen IX oxidase (COG1232; EC 1.3.3.4): SOLCA_RS11760 (WP_014680674.1, 557 aa), SOLCA_RS16895 (WP_014681676.1, 385 aa)
  protoporphyrinogen IX + 3 O2 = protoporphyrin IX + 3 H2O2
- HemJ, Protoporphyrinogen oxidase HemJ (COG1981; EC 1.3.99.-): SOLCA_RS13715 (WP_014681057.1, 176 aa)
- HemH, Protoheme ferro-lyase (ferrochelatase) (COG0276; EC 4.99.1.1): SOLCA_RS21925 (WP_014682687.1, 339 aa)
- CysG2, Siroheme synthase (precorrin-2 oxidase/ferrochelatase domain) (COG1648; EC 1.3.1.76): SOLCA_RS11150 (WP_014680548.1, 518 aa)
  precorrin-2 + NAD(+) = sirohydrochlorin + NADH + 2 H(+)
Not found in this genome: FldA (COG0716)

Pathway or system: Heme biosynthesis.
